Pyridoxal 5'-phosphate biosynthesis in Corynebacterium camporealensis

Class: Cofactor biosynthesis. Proteins placed by automatic annotation (unreviewed entries).

Member: pyridoxal 5'-phosphate synthase (glutamine hydrolyzing) (EC 4.3.3.6). Genes: pdxS (UL81_10705, A0A0F6TCI2)
  aldehydo-D-ribose 5-phosphate + D-glyceraldehyde 3-phosphate + L-glutamine = pyridoxal 5'-phosphate + L-glutamate + phosphate + 3 H2O + H(+) [RHEA:31507]
Member: pyridoxal 5'-phosphate synthase (glutamine hydrolyzing) (EC 4.3.3.6); glutaminase (EC 3.5.1.2). Genes: pdxT (UL81_10700, A0A0F6QZV0)
  aldehydo-D-ribose 5-phosphate + D-glyceraldehyde 3-phosphate + L-glutamine = pyridoxal 5'-phosphate + L-glutamate + phosphate + 3 H2O + H(+) [RHEA:31507]
  L-glutamine + H2O = L-glutamate + NH4(+) [RHEA:15889]
